Lanosterol biosynthesis in Sagittarius serpentarius

Class: Terpene metabolism. Proteins placed by automatic annotation (unreviewed entries).

Sub-pathway: lanosterol from farnesyl diphosphate
Step 1 of 3: squalene synthase (EC 2.5.1.21). Genes: Fdft1 (SAGSER_R02977, A0A7L2HDP0)
  2 (2E,6E)-farnesyl diphosphate + NADH + H(+) = squalene + 2 diphosphate + NAD(+) [RHEA:32299]
  2 (2E,6E)-farnesyl diphosphate + NADPH + H(+) = squalene + 2 diphosphate + NADP(+) [RHEA:32295]
  presqualene diphosphate + NADPH + H(+) = squalene + diphosphate + NADP(+) [RHEA:22232]
  2 (2E,6E)-farnesyl diphosphate = presqualene diphosphate + diphosphate [RHEA:22672]
  presqualene diphosphate + NADH + H(+) = squalene + diphosphate + NAD(+) [RHEA:22228]
Step 2 of 3: squalene monooxygenase (EC 1.14.14.17). Genes: Sqle (SAGSER_R13128, A0A7L2HA22)
  squalene + reduced [NADPH--hemoprotein reductase] + O2 = (S)-2,3-epoxysqualene + oxidized [NADPH--hemoprotein reductase] + H2O + H(+) [RHEA:25282]
